Lipoprotein biosynthesis (N-acyl transfer) in Saccharothrix syringae

Class: Protein modification. Proteins placed by automatic annotation (unreviewed entries).

Member: apolipoprotein N-acyltransferase (EC 2.3.1.269). Genes: lnt (EKG83_24000, A0A5Q0H2C9), lnt (EKG83_30330, A0A5Q0H4F4)
  N-terminal S-1,2-diacyl-sn-glyceryl-L-cysteinyl-[lipoprotein] + a glycerophospholipid = N-acyl-S-1,2-diacyl-sn-glyceryl-L-cysteinyl-[lipoprotein] + a 2-acyl-sn-glycero-3-phospholipid + H(+) [RHEA:48228]
